A KEGG organism pathway
Organism: Sulfurospirillum multivorans (Prokaryotes > Bacteria > Campylobacterota > Sulfurospirillum)
Genes are placed on KEGG's reference pathway by orthology. The organism may not use every step.

## Reaction sequence 1
(1) Acetyl-[acyl-carrier protein] + Malonyl-[acyl-carrier protein] => Acetoacetyl-[acp]. Acetyl-[acyl-carrier protein] + Malonyl-[acyl-carrier protein] <=> Acetoacetyl-[acp] + CO2 + Acyl-carrier protein (R04355, EC 2.3.1.179, 2.3.1.41). Catalysed by 3-oxoacyl-[acyl-carrier-protein] synthase I: fabF (SMUL_2936); 3-oxoacyl-[acyl-carrier-protein] synthase II: SMUL_2526.
(2) Acetoacetyl-[acp] <=> (3R)-3-Hydroxybutanoyl-[acyl-carrier protein]. (3R)-3-Hydroxybutanoyl-[acyl-carrier protein] + NADP+ <=> Acetoacetyl-[acp] + NADPH + H+ (R04533, EC 1.1.1.100). Catalysed by 3-oxoacyl-[acyl-carrier protein] reductase: SMUL_2528, fabG1 (SMUL_2929), fabG2 (SMUL_3179).
(3) (3R)-3-Hydroxybutanoyl-[acyl-carrier protein] <=> But-2-enoyl-[acyl-carrier protein]. (3R)-3-Hydroxybutanoyl-[acyl-carrier protein] <=> But-2-enoyl-[acyl-carrier protein] + H2O (R04428, EC 4.2.1.59). Catalysed by 3-hydroxyacyl-[acyl-carrier-protein] dehydratase: fabZ (SMUL_0245), SMUL_2925.
(4) But-2-enoyl-[acyl-carrier protein] <=> Butyryl-[acp]. Butyryl-[acp] + NAD+ <=> But-2-enoyl-[acyl-carrier protein] + NADH + H+ (R04429, EC 1.3.1.9). Catalysed by enoyl-[acyl-carrier protein] reductase I: fabI (SMUL_0580). Alternatively: Butyryl-[acp] + NADP+ <=> But-2-enoyl-[acyl-carrier protein] + NADPH + H+ (R04430, EC 1.3.1.10). Catalysed by enoyl-[acyl-carrier protein] reductase I: fabI.
(5) Butyryl-[acp] + Malonyl-[acyl-carrier protein] => 3-Oxohexanoyl-[acp]. Butyryl-[acp] + Malonyl-[acyl-carrier protein] <=> 3-Oxohexanoyl-[acp] + CO2 + Acyl-carrier protein (R04952, EC 2.3.1.179, 2.3.1.41). Catalysed by 3-oxoacyl-[acyl-carrier-protein] synthase I: fabF; 3-oxoacyl-[acyl-carrier-protein] synthase II: SMUL_2526.
(6) 3-Oxohexanoyl-[acp] <=> (3R)-3-Hydroxyhexanoyl-[acyl-carrier protein]. (3R)-3-Hydroxyhexanoyl-[acyl-carrier protein] + NADP+ <=> 3-Oxohexanoyl-[acp] + NADPH + H+ (R04953, EC 1.1.1.100). Catalysed by 3-oxoacyl-[acyl-carrier protein] reductase: SMUL_2528, fabG1, fabG2.
(7) (3R)-3-Hydroxyhexanoyl-[acyl-carrier protein] <=> trans-Hex-2-enoyl-[acp]. (3R)-3-Hydroxyhexanoyl-[acyl-carrier protein] <=> trans-Hex-2-enoyl-[acp] + H2O (R04954, EC 4.2.1.59). Catalysed by 3-hydroxyacyl-[acyl-carrier-protein] dehydratase: fabZ, SMUL_2925.
(8) trans-Hex-2-enoyl-[acp] <=> Hexanoyl-[acp]. Hexanoyl-[acp] + NAD+ <=> trans-Hex-2-enoyl-[acp] + NADH + H+ (R04955, EC 1.3.1.9). Catalysed by enoyl-[acyl-carrier protein] reductase I: fabI. Alternatively: Hexanoyl-[acp] + NADP+ <=> trans-Hex-2-enoyl-[acp] + NADPH + H+ (R04956, EC 1.3.1.10). Catalysed by enoyl-[acyl-carrier protein] reductase I: fabI.
(9) Hexanoyl-[acp] + Malonyl-[acyl-carrier protein] => 3-Oxooctanoyl-[acp]. Hexanoyl-[acp] + Malonyl-[acyl-carrier protein] <=> 3-Oxooctanoyl-[acp] + CO2 + Acyl-carrier protein (R04957, EC 2.3.1.179, 2.3.1.41). Catalysed by 3-oxoacyl-[acyl-carrier-protein] synthase I: fabF; 3-oxoacyl-[acyl-carrier-protein] synthase II: SMUL_2526.
(10) 3-Oxooctanoyl-[acp] <=> (3R)-3-Hydroxyoctanoyl-[acyl-carrier protein]. (3R)-3-Hydroxyoctanoyl-[acyl-carrier protein] + NADP+ <=> 3-Oxooctanoyl-[acp] + NADPH + H+ (R04536, EC 1.1.1.100). Catalysed by 3-oxoacyl-[acyl-carrier protein] reductase: SMUL_2528, fabG1, fabG2.
(11) (3R)-3-Hydroxyoctanoyl-[acyl-carrier protein] <=> trans-Oct-2-enoyl-[acp]. (3R)-3-Hydroxyoctanoyl-[acyl-carrier protein] <=> trans-Oct-2-enoyl-[acp] + H2O (R04537, EC 4.2.1.59). Catalysed by 3-hydroxyacyl-[acyl-carrier-protein] dehydratase: fabZ, SMUL_2925.
(12) trans-Oct-2-enoyl-[acp] <=> Octanoyl-[acp]. Octanoyl-[acp] + NAD+ <=> trans-Oct-2-enoyl-[acp] + NADH + H+ (R04958, EC 1.3.1.9). Catalysed by enoyl-[acyl-carrier protein] reductase I: fabI. Alternatively: Octanoyl-[acp] + NADP+ <=> trans-Oct-2-enoyl-[acp] + NADPH + H+ (R04959, EC 1.3.1.10). Catalysed by enoyl-[acyl-carrier protein] reductase I: fabI.
(13) Octanoyl-[acp] + Malonyl-[acyl-carrier protein] => 3-Oxodecanoyl-[acp]. Octanoyl-[acp] + Malonyl-[acyl-carrier protein] <=> 3-Oxodecanoyl-[acp] + CO2 + Acyl-carrier protein (R04960, EC 2.3.1.179, 2.3.1.41). Catalysed by 3-oxoacyl-[acyl-carrier-protein] synthase I: fabF; 3-oxoacyl-[acyl-carrier-protein] synthase II: SMUL_2526.
(14) 3-Oxodecanoyl-[acp] <=> (3R)-3-Hydroxydecanoyl-[acyl-carrier protein]. (3R)-3-Hydroxydecanoyl-[acyl-carrier protein] + NADP+ <=> 3-Oxodecanoyl-[acp] + NADPH (R04534, EC 1.1.1.100). Catalysed by 3-oxoacyl-[acyl-carrier protein] reductase: SMUL_2528, fabG1, fabG2.
(15) (3R)-3-Hydroxydecanoyl-[acyl-carrier protein] <=> trans-Dec-2-enoyl-[acp]. (3R)-3-Hydroxydecanoyl-[acyl-carrier protein] <=> trans-Dec-2-enoyl-[acp] + H2O (R04535, EC 4.2.1.59). Catalysed by 3-hydroxyacyl-[acyl-carrier-protein] dehydratase: fabZ, SMUL_2925.
(16) trans-Dec-2-enoyl-[acp] <=> Decanoyl-[acp]. Decanoyl-[acp] + NAD+ <=> trans-Dec-2-enoyl-[acp] + NADH + H+ (R04961, EC 1.3.1.9). Catalysed by enoyl-[acyl-carrier protein] reductase I: fabI. Alternatively: Decanoyl-[acp] + NADP+ <=> trans-Dec-2-enoyl-[acp] + NADPH + H+ (R04962, EC 1.3.1.10). Catalysed by enoyl-[acyl-carrier protein] reductase I: fabI.
(17) Decanoyl-[acp] + Malonyl-[acyl-carrier protein] => 3-Oxododecanoyl-[acp]. Decanoyl-[acp] + Malonyl-[acyl-carrier protein] <=> 3-Oxododecanoyl-[acp] + CO2 + Acyl-carrier protein (R04963, EC 2.3.1.179, 2.3.1.41). Catalysed by 3-oxoacyl-[acyl-carrier-protein] synthase I: fabF; 3-oxoacyl-[acyl-carrier-protein] synthase II: SMUL_2526.
(18) 3-Oxododecanoyl-[acp] <=> (3R)-3-Hydroxydodecanoyl-[acyl-carrier protein]. (3R)-3-Hydroxydodecanoyl-[acyl-carrier protein] + NADP+ <=> 3-Oxododecanoyl-[acp] + NADPH + H+ (R04964, EC 1.1.1.100). Catalysed by 3-oxoacyl-[acyl-carrier protein] reductase: SMUL_2528, fabG1, fabG2.
(19) (3R)-3-Hydroxydodecanoyl-[acyl-carrier protein] <=> trans-Dodec-2-enoyl-[acp]. (3R)-3-Hydroxydodecanoyl-[acyl-carrier protein] <=> trans-Dodec-2-enoyl-[acp] + H2O (R04965, EC 4.2.1.59). Catalysed by 3-hydroxyacyl-[acyl-carrier-protein] dehydratase: fabZ, SMUL_2925.
(20) trans-Dodec-2-enoyl-[acp] <=> Dodecanoyl-[acyl-carrier protein]. Dodecanoyl-[acyl-carrier protein] + NAD+ <=> trans-Dodec-2-enoyl-[acp] + NADH + H+ (R04724, EC 1.3.1.9). Catalysed by enoyl-[acyl-carrier protein] reductase I: fabI. Alternatively: Dodecanoyl-[acyl-carrier protein] + NADP+ <=> trans-Dodec-2-enoyl-[acp] + NADPH + H+ (R04725, EC 1.3.1.10). Catalysed by enoyl-[acyl-carrier protein] reductase I: fabI.
(21) Dodecanoyl-[acyl-carrier protein] + Malonyl-[acyl-carrier protein] => 3-Oxotetradecanoyl-[acp]. Dodecanoyl-[acyl-carrier protein] + Malonyl-[acyl-carrier protein] <=> 3-Oxotetradecanoyl-[acp] + CO2 + Acyl-carrier protein (R04726, EC 2.3.1.179, 2.3.1.41). Catalysed by 3-oxoacyl-[acyl-carrier-protein] synthase I: fabF; 3-oxoacyl-[acyl-carrier-protein] synthase II: SMUL_2526.
(22) 3-Oxotetradecanoyl-[acp] <=> (3R)-3-Hydroxytetradecanoyl-[acyl-carrier protein]. (3R)-3-Hydroxytetradecanoyl-[acyl-carrier protein] + NADP+ <=> 3-Oxotetradecanoyl-[acp] + NADPH + H+ (R04566, EC 1.1.1.100). Catalysed by 3-oxoacyl-[acyl-carrier protein] reductase: SMUL_2528, fabG1, fabG2.
(23) (3R)-3-Hydroxytetradecanoyl-[acyl-carrier protein] <=> trans-Tetradec-2-enoyl-[acp]. (3R)-3-Hydroxytetradecanoyl-[acyl-carrier protein] <=> trans-Tetradec-2-enoyl-[acp] + H2O (R04568, EC 4.2.1.59). Catalysed by 3-hydroxyacyl-[acyl-carrier-protein] dehydratase: fabZ, SMUL_2925.
(24) trans-Tetradec-2-enoyl-[acp] <=> Tetradecanoyl-[acp]. Tetradecanoyl-[acp] + NAD+ <=> trans-Tetradec-2-enoyl-[acp] + NADH + H+ (R04966, EC 1.3.1.9). Catalysed by enoyl-[acyl-carrier protein] reductase I: fabI. Alternatively: Tetradecanoyl-[acp] + NADP+ <=> trans-Tetradec-2-enoyl-[acp] + NADPH + H+ (R04967, EC 1.3.1.10). Catalysed by enoyl-[acyl-carrier protein] reductase I: fabI.
(25) Tetradecanoyl-[acp] + Malonyl-[acyl-carrier protein] => 3-Oxohexadecanoyl-[acp]. Tetradecanoyl-[acp] + Malonyl-[acyl-carrier protein] <=> 3-Oxohexadecanoyl-[acp] + CO2 + Acyl-carrier protein (R04968, EC 2.3.1.179, 2.3.1.41). Catalysed by 3-oxoacyl-[acyl-carrier-protein] synthase I: fabF; 3-oxoacyl-[acyl-carrier-protein] synthase II: SMUL_2526.
(26) 3-Oxohexadecanoyl-[acp] <=> (3R)-3-Hydroxypalmitoyl-[acyl-carrier protein]. (3R)-3-Hydroxypalmitoyl-[acyl-carrier protein] + NADP+ <=> 3-Oxohexadecanoyl-[acp] + NADPH + H+ (R04543, EC 1.1.1.100). Catalysed by 3-oxoacyl-[acyl-carrier protein] reductase: SMUL_2528, fabG1, fabG2.
(27) (3R)-3-Hydroxypalmitoyl-[acyl-carrier protein] <=> trans-Hexadec-2-enoyl-[acp]. (3R)-3-Hydroxypalmitoyl-[acyl-carrier protein] <=> trans-Hexadec-2-enoyl-[acp] + H2O (R04544, EC 4.2.1.59). Catalysed by 3-hydroxyacyl-[acyl-carrier-protein] dehydratase: fabZ, SMUL_2925.
(28) trans-Hexadec-2-enoyl-[acp] <=> Hexadecanoyl-[acp]. Hexadecanoyl-[acp] + NAD+ <=> trans-Hexadec-2-enoyl-[acp] + NADH + H+ (R04969, EC 1.3.1.9). Catalysed by enoyl-[acyl-carrier protein] reductase I: fabI. Alternatively: Hexadecanoyl-[acp] + NADP+ <=> trans-Hexadec-2-enoyl-[acp] + NADPH + H+ (R04970, EC 1.3.1.10). Catalysed by enoyl-[acyl-carrier protein] reductase I: fabI.

## Reaction sequence 2 (genes listed for only part of it)
(1) Acetyl-CoA <=> Malonyl-CoA. ATP + Acetyl-CoA + HCO3- <=> ADP + Orthophosphate + Malonyl-CoA (R00742, EC 6.4.1.2). Catalysed by acetyl-CoA carboxylase, biotin carboxylase subunit: accC (SMUL_3161); acetyl-CoA carboxylase carboxyl transferase subunit alpha: SMUL_2525; acetyl-CoA carboxylase carboxyl transferase subunit beta: accD (SMUL_0704); acetyl-CoA carboxylase biotin carboxyl carrier protein: accB (SMUL_3162).
(2) Malonyl-CoA => Malonyl-[acyl-carrier protein]. Malonyl-CoA + Acyl-carrier protein <=> CoA + Malonyl-[acyl-carrier protein] (R01626, EC 2.3.1.39). Catalysed by [acyl-carrier-protein] S-malonyltransferase: fabD (SMUL_0697).
(3) From the substrate of step 1: Acetyl-CoA => Acetyl-[acyl-carrier protein]. Reaction R01624. No gene is listed for this step.
(4) Acetyl-[acyl-carrier protein] + Malonyl-[acyl-carrier protein] => Acetoacetyl-[acp]. Reaction R04355 (fabF, SMUL_2526), as in step 1 of reaction sequence 1.
  Alternative to steps 3-4: Acetyl-CoA + Malonyl-[acyl-carrier protein] => Acetoacetyl-[acp]. Acetyl-CoA + Malonyl-[acyl-carrier protein] <=> Acetoacetyl-[acp] + CoA + CO2 (R10707, EC 2.3.1.180). Catalysed by 3-oxoacyl-[acyl-carrier-protein] synthase III: fabH (SMUL_0308).

## Further reactions
  Hexadecanoic acid => Palmitoyl-CoA. ATP + Hexadecanoic acid + CoA <=> AMP + Palmitoyl-CoA + Diphosphate (R01280, EC 6.2.1.3). Catalysed by long-chain-fatty-acid---CoA ligase: SMUL_0193, SMUL_2083.
  Acyl-[acyl-carrier protein] + Malonyl-[acyl-carrier protein] => 3-Oxoacyl-[acyl-carrier protein]. Acyl-[acyl-carrier protein] + Malonyl-[acyl-carrier protein] <=> 3-Oxoacyl-[acyl-carrier protein] + CO2 + Acyl-carrier protein (R02768, EC 2.3.1.179, 2.3.1.41). Catalysed by 3-oxoacyl-[acyl-carrier-protein] synthase I: fabF; 3-oxoacyl-[acyl-carrier-protein] synthase II: SMUL_2526.
  3-Oxoacyl-[acyl-carrier protein] <=> (3R)-3-Hydroxyacyl-[acyl-carrier protein]. (3R)-3-Hydroxyacyl-[acyl-carrier protein] + NADP+ <=> 3-Oxoacyl-[acyl-carrier protein] + NADPH + H+ (R02767, EC 1.1.1.100). Catalysed by 3-oxoacyl-[acyl-carrier protein] reductase: SMUL_2528, fabG1, fabG2.
  (3R)-3-Hydroxyacyl-[acyl-carrier protein] <=> trans-2,3-Dehydroacyl-[acyl-carrier protein]. (3R)-3-Hydroxyacyl-[acyl-carrier protein] <=> trans-2,3-Dehydroacyl-[acyl-carrier protein] + H2O (R10208, EC 4.2.1.59). Catalysed by 3-hydroxyacyl-[acyl-carrier-protein] dehydratase: fabZ, SMUL_2925.
  trans-2,3-Dehydroacyl-[acyl-carrier protein] <=> Acyl-[acyl-carrier protein]. Acyl-[acyl-carrier protein] + NAD+ <=> trans-2,3-Dehydroacyl-[acyl-carrier protein] + NADH + H+ (R01403, EC 1.3.1.9). Catalysed by enoyl-[acyl-carrier protein] reductase I: fabI.
  trans-2,3-Dehydroacyl-[acyl-carrier protein] <=> Acyl-[acyl-carrier protein]. Acyl-[acyl-carrier protein] + NADP+ <=> trans-2,3-Dehydroacyl-[acyl-carrier protein] + NADPH + H+ (R01404, EC 1.3.1.10). Catalysed by enoyl-[acyl-carrier protein] reductase I: fabI.
  Hexadecanoyl-[acp] + Malonyl-[acyl-carrier protein] => 3-Oxostearoyl-[acp]. Hexadecanoyl-[acp] + Malonyl-[acyl-carrier protein] <=> 3-Oxostearoyl-[acp] + Acyl-carrier protein + CO2 (R07762, EC 2.3.1.179, 2.3.1.41). Catalysed by 3-oxoacyl-[acyl-carrier-protein] synthase I: fabF; 3-oxoacyl-[acyl-carrier-protein] synthase II: SMUL_2526.
  3-Oxostearoyl-[acp] <=> (3R)-3-Hydroxyoctadecanoyl-[acyl-carrier protein]. 3-Oxostearoyl-[acp] + NADPH + H+ <=> (3R)-3-Hydroxyoctadecanoyl-[acyl-carrier protein] + NADP+ (R07763, EC 1.1.1.100). Catalysed by 3-oxoacyl-[acyl-carrier protein] reductase: SMUL_2528, fabG1, fabG2.
  (3R)-3-Hydroxyoctadecanoyl-[acyl-carrier protein] <=> (2E)-Octadecenoyl-[acp]. (3R)-3-Hydroxyoctadecanoyl-[acyl-carrier protein] <=> (2E)-Octadecenoyl-[acp] + H2O (R07764, EC 2.3.1.-, 4.2.1.-). Catalysed by 3-hydroxyacyl-[acyl-carrier-protein] dehydratase: fabZ, SMUL_2925.
  (2E)-Octadecenoyl-[acp] <=> Octadecanoyl-[acyl-carrier protein]. (2E)-Octadecenoyl-[acp] + NADH + H+ <=> Octadecanoyl-[acyl-carrier protein] + NAD+ (R07765, EC 1.3.1.9). Catalysed by enoyl-[acyl-carrier protein] reductase I: fabI.
  Long-chain fatty acid => Long-chain acyl-CoA. ATP + Long-chain fatty acid + CoA <=> AMP + Diphosphate + Long-chain acyl-CoA (R00390, EC 6.2.1.3). Catalysed by long-chain-fatty-acid---CoA ligase: SMUL_0193, SMUL_2083.

Name of this pathway: Fatty acid biosynthesis - Sulfurospirillum multivorans
KEGG pathway smul00061
Class: Metabolism > Lipid metabolism

## Modules complete in this genome
  beta-Oxidation, acyl-CoA synthesis (M00086)
  Fatty acid biosynthesis, initiation (M00082)
  Fatty acid biosynthesis, elongation (M00083)
